# RNA biosynthesis > RNA polymerase II-dependent transcription > transcription co-activation > SAGA complex > SPT recruitment module > component SPT20/ADA5

Organism: Durio zibethinus
Source: MapMan bin assignment (PLAZA 5.0)

Genes assigned to this bin (2):
- Duzib192G0748
- Duzib235G1365

Identifier: 15.3.4.3.3.3
Parent bin: RNA biosynthesis > RNA polymerase II-dependent transcription > transcription co-activation > SAGA complex > SPT recruitment module
